# RNA processing > RNA surveillance > mRNA deadenylation-dependent decay > mRNA deadenylation > CCR4-NOT complex > deadenylase component CAF1

Organism: Daucus carota
Source: MapMan bin assignment (PLAZA 5.0)

Genes assigned to this bin (2):
- DCAR_010318
- DCAR_013427

Identifier: 16.4.2.1.2.2
Parent bin: RNA processing > RNA surveillance > mRNA deadenylation-dependent decay > mRNA deadenylation > CCR4-NOT complex
